# Aminocaproic Acid Drug Action Action Pathway (New) (PW124120)

Organism: Homo sapiens
Category: Drug Action

## Summary
Aminocaproic acid (also known as ε-aminocaproic acid, ε-Ahx, or 6-aminohexanoic acid; brand name Amicar) is a derivative of lysine, meaning that it acts as an amino acid analogue and can alter functionality of enzymes that require lysine residue binding (e.g. amino acid transporters such as the SLC3A2/SLC7A6 proteins, fibrin, tissue-type plasminogen activator, apolipoprotein(a), aldehyde oxidase, etc.). After oral or intravenous administration, it reaches the bloodstream and can act at the site of vascular injury (or other cause of excess bleeding) where the coagulation (i.e. blood clotting) takes place. Aminocaproic acid is an antifibrinolytic drug. Antifibrinolytics drugs are commonly used during major surgery to prevent significant blood loss (e.g. a liver transplant). By reversibly blocking the binding sites on plasminogen, aminocaproic acid creates a ‘blockade’ in the process of fibrinolysis - this blockade inhibits plasminogen binding to fibrin and the conversion of plasminogen to plasmin (a proteolytic enzyme), preventing fibrin degradation to maintain the stability of fibrin mesh/clots formed through the coagulation cascade. Thus, it reduces clot breakdown and can treat acute bleeding due to elevated fibrinolysis. An orphan drug FDA-approved to prevent recurring hemorrhage in certain patients, aminocaproic acid is also used off-label to control bleeding in patients with immune or nonimmune severe thrombocytopenia (bleeding disorder due to low platelet count). Unlike many other antifibrinolytics, it has no serious side effects at therapeutic doses and there is no evidence that suggests an increased risk of thrombosis.

## Reactions among these elements
1. Precursors of Prothrombin and coagulation factors VII, IX, ad X => Prothrombin and coagulation factors VII, IX and X; catalyst: Vitamin K-dependent gamma-carboxylase (GGCX)
2. Vitamin K1 2,3-epoxide => Reduced Vitamin K (phylloquinone); catalyst: Vitamin K epoxide reductase complex subunit 1 (VKORC1), Vitamin K-dependent gamma-carboxylase (GGCX)

## Proteins
Plasma kallikrein (KLKB1, P03952); Coagulation factor XII (F12, P00748); Collagen alpha-1(I) chain (COL1A1, P02452); Coagulation factor VII (F7, P08709); Tissue factor (F3, P13726); Coagulation factor XIII A chain (F13A1, P00488); Coagulation factor XIII B chain (F13B, P05160); Coagulation factor IX (F9, P00740); Prothrombin (F2, P00734); Coagulation factor VIII (F8, P00451); Coagulation factor V (F5, P12259); Coagulation factor X (F10, P00742); Fibrinogen alpha chain (FGA, P02671); Fibrinogen beta chain (FGB, P02675); Fibrinogen gamma chain (FGG, P02679); Plasminogen (PLG, P00747); Vitamin K epoxide reductase complex subunit 1 (VKORC1, Q9BQB6); Vitamin K-dependent gamma-carboxylase (GGCX, P38435)

## Compounds and other labels in the diagram
Activation; Aminocaproic acid; Calcium; Cortexolone; Inhibition; Precursors of Prothrombin and coagulation factors VII, IX, ad X; Prothrombin and coagulation factors VII, IX and X; Reduced Vitamin K (phylloquinone); Systemin; Vitamin K1 2,3-epoxide

## References
PMID 12007600, PMID 8073394, PMID 28630861, PMID 3296855, PMID 7000846, PMID 18520712, PMID 12173205, PMID 26596393, PMID 28457777, PMID 2318848